# Exopolysaccharide biosynthesis - Paenibacillus bovis
KEGG pathway pbv00543
Organism: Paenibacillus bovis (Prokaryotes > Bacteria > Bacilli > Paenibacillus)
The steps and any description are KEGG's general ones. This genome's genes are matched to them by orthology.
Class: Metabolism > Glycan biosynthesis and metabolism

## Genes
  AR543_05160: glycosyltransferase WbuB [K03208]
  AR543_05155: colanic acid biosynthesis acetyltransferase WcaF [K03818; EC 2.3.1.-]
  AR543_22590: undecaprenyl-phosphate alpha-N-acetylglucosaminyl 1-phosphate transferase [K02851; EC 2.7.8.33, 2.7.8.35]
  AR543_22055: serine O-acetyltransferase [K00640; EC 2.3.1.30]
